Organism: Gymnodinialimonas ceratoperidinii. Proteins placed by automatic annotation (unreviewed entries).

Member: triose-phosphate isomerase (EC 5.3.1.1). Genes: tpiA (KYE46_11340, A0A8F6TT96)
  D-glyceraldehyde 3-phosphate = dihydroxyacetone phosphate [RHEA:18585]

Pathway: erythritol degradation (carbohydrate metabolism) in Gymnodinialimonas ceratoperidinii.
